Organism: Lactuca sativa
Source: MapMan bin assignment (PLAZA 5.0)

Genes assigned to this bin (1):
- Lsat_1_v5_gn_5_41561

MapMan bin: Photosynthesis > photophosphorylation > chlororespiration > NADH dehydrogenase-like (NDH) complex > lumen subcomplex L > component PnsL4
Identifier: 1.1.8.1.4.4
Parent bin: Photosynthesis > photophosphorylation > chlororespiration > NADH dehydrogenase-like (NDH) complex > lumen subcomplex L
